Glycolysis / Gluconeogenesis - Metamycoplasma alkalescens
KEGG pathway mala00010
Organism: Metamycoplasma alkalescens (Prokaryotes > Bacteria > Mycoplasmatota > Metamycoplasma)
The steps and any description are KEGG's general ones. This genome's genes are matched to them by orthology.
Class: Metabolism > Carbohydrate metabolism

Glycolysis, core module involving three-carbon compounds (module M00002, complete in this genome)
(1) Glycerone phosphate <=> D-Glyceraldehyde 3-phosphate. D-Glyceraldehyde 3-phosphate <=> Glycerone phosphate (R01015, EC 5.3.1.1). Catalysed by triosephosphate isomerase (TIM): tpiA (NCTC10135_00369).
(2) D-Glyceraldehyde 3-phosphate <=> 3-Phospho-D-glyceroyl phosphate. D-Glyceraldehyde 3-phosphate + Orthophosphate + NAD+ <=> 3-Phospho-D-glyceroyl phosphate + NADH + H+ (R01061, EC 1.2.1.12). Catalysed by glyceraldehyde 3-phosphate dehydrogenase (phosphorylating): gap_1 (NCTC10135_01097).
(3) 3-Phospho-D-glyceroyl phosphate <=> 3-Phospho-D-glycerate. ATP + 3-Phospho-D-glycerate <=> ADP + 3-Phospho-D-glyceroyl phosphate (R01512, EC 2.7.2.3). Catalysed by phosphoglycerate kinase: pgk_1 (NCTC10135_00672).
(4) 3-Phospho-D-glycerate <=> 2-Phospho-D-glycerate. 2-Phospho-D-glycerate <=> 3-Phospho-D-glycerate (R01518, EC 5.4.2.12). Catalysed by 2,3-bisphosphoglycerate-independent phosphoglycerate mutase: pgm (NCTC10135_00073).
(5) 2-Phospho-D-glycerate <=> Phosphoenolpyruvate. 2-Phospho-D-glycerate <=> Phosphoenolpyruvate + H2O (R00658, EC 4.2.1.11). Catalysed by enolase 1/2/3: eno_2 (NCTC10135_00425), eno_3 (NCTC10135_00426).
(6) Phosphoenolpyruvate => Pyruvate. ATP + Pyruvate <=> ADP + Phosphoenolpyruvate (R00200, EC 2.7.1.40). Catalysed by pyruvate kinase: pyk_1 (NCTC10135_01115), pyk_2 (NCTC10135_01116).

Pyruvate oxidation, pyruvate => acetyl-CoA (module M00307, complete in this genome)
(1) Pyruvate + Thiamin diphosphate => 2-(alpha-Hydroxyethyl)thiamine diphosphate. Pyruvate + Thiamin diphosphate <=> 2-(alpha-Hydroxyethyl)thiamine diphosphate + CO2 (R00014, EC 1.2.4.1). Catalysed by pyruvate dehydrogenase E1 component subunit alpha: pdhA_2 (NCTC10135_01327); pyruvate dehydrogenase E1 component subunit beta: pdhB_2 (NCTC10135_01324).
(2) 2-(alpha-Hydroxyethyl)thiamine diphosphate + Enzyme N6-(lipoyl)lysine <=> [Dihydrolipoyllysine-residue acetyltransferase] S-acetyldihydrolipoyllysine + Thiamin diphosphate (R03270, EC 1.2.4.1). Catalysed by pyruvate dehydrogenase E1 component subunit alpha: pdhA_2; pyruvate dehydrogenase E1 component subunit beta: pdhB_2.
(3) [Dihydrolipoyllysine-residue acetyltransferase] S-acetyldihydrolipoyllysine <=> Acetyl-CoA + Enzyme N6-(dihydrolipoyl)lysine. Acetyl-CoA + Enzyme N6-(dihydrolipoyl)lysine <=> CoA + [Dihydrolipoyllysine-residue acetyltransferase] S-acetyldihydrolipoyllysine (R02569, EC 2.3.1.12). Catalysed by pyruvate dehydrogenase E2 component (dihydrolipoyllysine-residue acetyltransferase): pdhC_1 (NCTC10135_01320), pdhC_2 (NCTC10135_01321).
- Alternative to steps 1-3: Pyruvate => Acetyl-CoA. Pyruvate + CoA + NAD+ <=> Acetyl-CoA + CO2 + NADH + H+ (R00209, EC 1.2.1.104). Catalysed by pyruvate dehydrogenase E1 component subunit alpha: pdhA_2; pyruvate dehydrogenase E1 component subunit beta: pdhB_2; dihydrolipoyl dehydrogenase: pdhD (NCTC10135_01319); pyruvate dehydrogenase E2 component (dihydrolipoyllysine-residue acetyltransferase): pdhC_1, pdhC_2.
(4) Enzyme N6-(dihydrolipoyl)lysine <=> Enzyme N6-(lipoyl)lysine. Enzyme N6-(dihydrolipoyl)lysine + NAD+ <=> Enzyme N6-(lipoyl)lysine + NADH + H+ (R07618, EC 1.8.1.4). Catalysed by dihydrolipoyl dehydrogenase: pdhD.

Further reactions
- D-Fructose 1,6-bisphosphate <=> Glycerone phosphate + D-Glyceraldehyde 3-phosphate (R01068, EC 4.1.2.13). Catalysed by fructose-bisphosphate aldolase, class II: fba (NCTC10135_00036).
- (S)-Lactate <=> Pyruvate. (S)-Lactate + NAD+ <=> Pyruvate + NADH + H+ (R00703, EC 1.1.1.27). Catalysed by L-lactate dehydrogenase: ldh_1 (NCTC10135_00088).

Modules complete in this genome
- Glycolysis, core module involving three-carbon compounds (M00002)
- Pyruvate oxidation, pyruvate => acetyl-CoA (M00307)
